Organism: Ananas comosus
Source: MapMan bin assignment (PLAZA 5.0)

Genes assigned to this bin (1):
- LOC109723294 (quinolinate synthase, chloroplastic-like)

MapMan bin: Coenzyme metabolism > NAD/NADP biosynthesis > de-novo pathway > quinolinate synthase
Identifier: 7.9.1.2
Parent bin: Coenzyme metabolism > NAD/NADP biosynthesis > de-novo pathway
